RNA biosynthesis > organelle machinery > RNA polymerase activities > plastid-encoded RNA polymerase (PEP) complex > essential co-factor components > component PAP1/TAC3
Trochodendron aralioides, MapMan bin assignment (PLAZA 5.0)

Identifier: 15.6.1.2.2.1
Parent bin: RNA biosynthesis > organelle machinery > RNA polymerase activities > plastid-encoded RNA polymerase (PEP) complex > essential co-factor components

Genes assigned to this bin (1):
- TAR365G0274
